5-methoxycarbonylmethyl-2-thiouridine-tRNA biosynthesis in Trichinella pseudospiralis

Class: tRNA modification. Proteins placed by automatic annotation (unreviewed entries).

Member: tRNA carboxymethyluridine synthase (EC 2.3.1.311). Genes: ELP3 (T4D_15605, A0A0V1FN71), ELP3 (T4B_10546, A0A0V1K4N6)
  uridine(34) in tRNA + acetyl-CoA + S-adenosyl-L-methionine + H2O = 5-(carboxymethyl)uridine(34) in tRNA + 5'-deoxyadenosine + L-methionine + CoA + 2 H(+) [RHEA:61020]
Other members. Genes: Elp6 (T4B_7951, A0A0V1DYI4), Blzf1 (T4B_2699, A0A0V1EFT9), Blzf1 (T4D_10095, A0A0V1F7Q8), Elp6 (T4D_13961, A0A0V1F9M3), T4D_2160 (A0A0V1FF85), elp2 (T4D_5434, A0A0V1FIX9), nas-4 (T4D_4614, A0A0V1FS80), URM1 (T4A_12202, A0A0V1G307), T4B_544 (A0A0V1IGQ3), nas-4 (T4B_1227, A0A0V1IMU9), ctu1 (T4B_13716, A0A0V1IQH8), elp2 (T4B_9260, A0A0V1IY03), URM1 (T4B_7438, A0A0V1JIZ2)
